Heparan sulfate biosynthesis in Syrrhaptes paradoxus

Class: Glycan metabolism. Proteins placed by automatic annotation (unreviewed entries).

Member: [heparan sulfate]-glucosamine N-sulfotransferase (EC 2.8.2.8). Genes: Ndst1_0 (SYRPAR_R02969, A0A7L3ALD2)
  alpha-D-glucosaminyl-[heparan sulfate](n) + 3'-phosphoadenylyl sulfate = N-sulfo-alpha-D-glucosaminyl-[heparan sulfate](n) + adenosine 3',5'-bisphosphate + 2 H(+) [RHEA:21980]
Member: protein xylosyltransferase (EC 2.4.2.26). Genes: Xylt2 (SYRPAR_R08413, A0A7L3AVI6), Xylt1 (SYRPAR_R05005, A0A7L3B9R5)
  L-seryl-[protein] + UDP-alpha-D-xylose = 3-O-(beta-D-xylosyl)-L-seryl-[protein] + UDP + H(+) [RHEA:50192]
Other members. Genes: Ndst3 (SYRPAR_R03107, A0A7L3ANT3), Ndst2 (SYRPAR_R08487, A0A7L3BG93)
